Glycine biosynthesis in Stenotrophomonas panacihumi

Class: Amino-acid biosynthesis. Proteins placed by automatic annotation (unreviewed entries).

Sub-pathway: glycine from L-serine
Step 1 of 1: glycine hydroxymethyltransferase (EC 2.1.2.1). Genes: glyA (ARC20_14070, A0A0R0A242)
  (6R)-5,10-methylene-5,6,7,8-tetrahydrofolate + glycine + H2O = (6S)-5,6,7,8-tetrahydrofolate + L-serine [RHEA:15481]
